Organism: Caloranaerobacter azorensis DSM 13643. Proteins placed by automatic annotation (unreviewed entries).

Sub-pathway: IMP from hypoxanthine
Step 1 of 1: hypoxanthine phosphoribosyltransferase (EC 2.4.2.8). Genes: SAMN02745135_00149 (A0A1M5RAS3), SAMN02745135_00766 (A0A1M5SWY8)
  GMP + diphosphate = guanine + 5-phospho-alpha-D-ribose 1-diphosphate [RHEA:25424]
  IMP + diphosphate = hypoxanthine + 5-phospho-alpha-D-ribose 1-diphosphate [RHEA:17973]

Pathway: IMP biosynthesis via salvage pathway (purine metabolism) in Caloranaerobacter azorensis DSM 13643.
